KBase model GCF_001444365.1: Folate biosynthesis
Organism: Colwellia sp. MT41
15 reactions and 16 genes.
The model file names no subsystems; reactions are grouped by the subsystem or pathway that their identifiers have in BiGG, VMH, KEGG or MetaCyc, so a group may be only a fragment of its pathway.

1. 5,6,7,8-tetrahydrobiopterin:NAD+ oxidoreductase, EC 1.5.1.34, 1.6.99.7
   NADH + H+ + Dihydrobiopterin <=> NAD + Tetrahydrobiopterin  (cytosol)
   Genes: CMT41_RS16850
   KEGG R01793

2. 5,6,7,8-tetrahydrobiopterin:NADP+ oxidoreductase, EC 1.5.1.34
   NADPH + H+ + Dihydrobiopterin <=> NADP + Tetrahydrobiopterin  (cytosol)
   Genes: CMT41_RS16850
   KEGG R01794

3. chorismate:L-glutamine aminotransferase, EC 2.6.1.85
   L-Glutamine + Chorismate <=> L-Glutamate + ADC  (cytosol)
   Genes: CMT41_RS02580 or CMT41_RS11970 or CMT41_RS12425
   KEGG R01716

4. 7,8-dihydropteroate:L-glutamate ligase (ADP-forming), EC 6.3.2.12, 6.3.2.17
   ATP + L-Glutamate + Dihydropteroate => ADP + Phosphate + H+ + Dihydrofolate  (cytosol)
   Genes: CMT41_RS13230
   KEGG R02237

5. Tetrahydrofolate:L-glutamate gamma-ligase (ADP-forming), EC 6.3.2.17
   ATP + L-Glutamate + Tetrahydrofolate => ADP + Phosphate + H+ + THF-L-glutamate  (cytosol)
   Genes: CMT41_RS13230
   KEGG R00942

6. 4-amino-4-deoxychorismate pyruvate-lyase, EC 4.1.3.38
   ADC => Pyruvate + H+ + ABEE  (cytosol)
   Genes: CMT41_RS09770
   KEGG R05553

7. 2-amino-4-hydroxy-6-hydroxymethyl-7,8-dihydropteridine-diphosphate:4-aminobenzoate 2-amino-4-hydroxydihydropteridine-6-methenyltransferase, EC 2.5.1.15
   ABEE + 2-Amino-4-hydroxy-6-hydroxymethyl-7-8-dihydropteridinediphosphate => PPi + H+ + Dihydropteroate  (cytosol)
   Genes: CMT41_RS11730
   KEGG R03067

8. 2-amino-4-hydroxy-6-hydroxymethyl-7,8-dihydropteridine:4-aminobenzoate 2-amino-4-hydroxydihydropteridine-6-methenyltransferase, EC 2.5.1.15
   ABEE + 6-hydroxymethyl dihydropterin <=> H2O + Dihydropteroate  (cytosol)
   Genes: CMT41_RS11730
   KEGG R03066

9. GTP 8,9-hydrolase, EC 3.5.4.16
   H2O + GTP => Formamidopyrimidine nucleoside triphosphate  (cytosol)
   Genes: CMT41_RS08785 or CMT41_RS15725
   KEGG R00428

10. formamidopyrimidine nucleoside triphosphate amidohydrolase, EC 3.5.4.16
   H2O + Formamidopyrimidine nucleoside triphosphate <=> Formate + H+ + 2,5-Diaminopyrimidine nucleoside triphosphate  (cytosol)
   Genes: CMT41_RS08785 or CMT41_RS15725
   KEGG R05046

11. 2,5-Diaminopyrimidine nucleoside triphosphate mutase, EC 3.5.4.16
   2,5-Diaminopyrimidine nucleoside triphosphate <=> 2,5-Diamino-6-(5'-triphosphoryl-3',4'-trihydroxy-2'-oxopentyl)- amino-4-oxopyrimidine  (cytosol)
   Genes: CMT41_RS08785 or CMT41_RS15725
   KEGG R05048

12. 2-Amino-4-hydroxy-6-(erythro-1,2,3-trihydroxypropyl) dihydropteridine triphosphate hydrolase, EC 3.5.4.16
   2,5-Diamino-6-(5'-triphosphoryl-3',4'-trihydroxy-2'-oxopentyl)- amino-4-oxopyrimidine => H2O + 7,8-Dihydroneopterin 3'-triphosphate  (cytosol)
   Genes: CMT41_RS08785 or CMT41_RS15725
   KEGG R04639

13. 2-Amino-4-hydroxy-6-(erythro-1,2,3-trihydroxypropyl) dihydropteridine triphosphate phosphohydrolase (alkaline optimum), EC 3.1.3.1
   3 H2O + 7,8-Dihydroneopterin 3'-triphosphate => 3 Phosphate + 3 H+ + Dihydroneopterin  (cytosol)
   Genes: CMT41_RS13725 and CMT41_RS09885 and CMT41_RS13720
   KEGG R04620

14. 2-amino-4-hydroxy-6-(D-erythro-1,2,3-trihydroxypropyl)-7,8-dihydropteridine glycolaldehyde-lyase, EC 4.1.2.25
   Dihydroneopterin <=> Glycolaldehyde + 6-hydroxymethyl dihydropterin  (cytosol)
   Genes: CMT41_RS14945
   KEGG R03504

15. ATP:2-amino-4-hydroxy-6-hydroxymethyl-7,8-dihydropteridine 6'-pyrophosphotransferase, EC 2.7.6.3
   ATP + 6-hydroxymethyl dihydropterin <=> AMP + H+ + 2-Amino-4-hydroxy-6-hydroxymethyl-7-8-dihydropteridinediphosphate  (cytosol)
   Genes: CMT41_RS14950 and CMT41_RS14835 and CMT41_RS08800
   KEGG R03503

Genes: CMT41_RS11730, CMT41_RS14945, CMT41_RS08785, CMT41_RS15725, CMT41_RS14950, CMT41_RS14835, CMT41_RS08800, CMT41_RS13725, CMT41_RS09885, CMT41_RS13720, CMT41_RS16850, CMT41_RS09770, CMT41_RS02580, CMT41_RS11970, CMT41_RS12425, CMT41_RS13230